# Nucleotide metabolism > deoxynucleotides > salvage pathway > thymidylate kinase

Organism: Setaria viridis
Source: MapMan bin assignment (PLAZA 5.0)

Genes assigned to this bin (3):
- LOC117844992 (thymidylate kinase)
- LOC117847837 (thymidylate kinase)
- Sevir.8G008300

Identifier: 6.3.2.3
Parent bin: Nucleotide metabolism > deoxynucleotides > salvage pathway
